Organism: Methyloprofundus sedimenti. Proteins placed by automatic annotation (unreviewed entries).

Member: tRNA (guanine(46)-N(7))-methyltransferase (EC 2.1.1.33). Genes: trmB (AU255_02725, A0A1V8M5Q6)
  guanosine(46) in tRNA + S-adenosyl-L-methionine = N(7)-methylguanosine(46) in tRNA + S-adenosyl-L-homocysteine [RHEA:42708]

Pathway: N(7)-methylguanine-tRNA biosynthesis (trna modification) in Methyloprofundus sedimenti.
